Organism: Pseudomonas rhizosphaerae. Proteins placed by automatic annotation (unreviewed entries).

Sub-pathway: iminoaspartate from L-aspartate (oxidase route)
Step 1 of 1: L-aspartate oxidase (EC 1.4.3.16). Genes: LT40_04645 (A0A089YMD3)
  L-aspartate + O2 = iminosuccinate + H2O2 [RHEA:25876]

Sub-pathway: nicotinate D-ribonucleotide from nicotinate
Step 1 of 1: nicotinate phosphoribosyltransferase (EC 6.3.4.21). Genes: pncB (LT40_13945, A0A089YS50)
  5-phospho-alpha-D-ribose 1-diphosphate + nicotinate + ATP + H2O = nicotinate beta-D-ribonucleotide + ADP + phosphate + diphosphate [RHEA:36163]

Sub-pathway: quinolinate from iminoaspartate
Step 1 of 1: quinolinate synthase (EC 2.5.1.72). Genes: nadA (LT40_05055, A0A089YR07)
  iminosuccinate + dihydroxyacetone phosphate = quinolinate + phosphate + 2 H2O + H(+) [RHEA:25888]

Sub-pathway: nicotinate D-ribonucleotide from quinolinate
Step 1 of 1: nicotinate-nucleotide diphosphorylase (carboxylating) (EC 2.4.2.19). Genes: LT40_20005 (A0A089YYL3)
  nicotinate beta-D-ribonucleotide + CO2 + diphosphate = quinolinate + 5-phospho-alpha-D-ribose 1-diphosphate + 2 H(+) [RHEA:12733]

Sub-pathway: deamido-NAD(+) from nicotinate D-ribonucleotide
Step 1 of 1: nicotinate-nucleotide adenylyltransferase (EC 2.7.7.18). Genes: nadD (LT40_19105, A0A089Z0X5)
  nicotinate beta-D-ribonucleotide + ATP + H(+) = deamido-NAD(+) + diphosphate [RHEA:22860]

Sub-pathway: NAD(+) from deamido-NAD(+) (ammonia route)
Step 1 of 1: NAD(+) synthase (EC 6.3.1.5). Genes: nadE (LT40_04720, A0A089YMF0)
  deamido-NAD(+) + NH4(+) + ATP = AMP + diphosphate + NAD(+) + H(+) [RHEA:21188]

Pathway: NAD(+) biosynthesis (cofactor biosynthesis) in Pseudomonas rhizosphaerae.
